Cytoskeleton organisation > microfilament network > actin-membrane compartment interaction > NET-type actin-membrane nexus protein families > actin-binding protein (NET4)
Durio zibethinus, MapMan bin assignment (PLAZA 5.0)

Identifier: 20.2.5.1.4
Parent bin: Cytoskeleton organisation > microfilament network > actin-membrane compartment interaction > NET-type actin-membrane nexus protein families

Genes assigned to this bin (3):
- Duzib114G0734
- Duzib106G1926
- Duzib168G1087
